Organism: Salvia bowleyana
Source: MapMan bin assignment (PLAZA 5.0)

Genes assigned to this bin (2):
- SalBow1G0631
- SalBow6G4178

MapMan bin: Protein modification > lipidation > Cys-linked S-acylation > protein S-acyltransferase
Identifier: 18.3.3.1
Parent bin: Protein modification > lipidation > Cys-linked S-acylation
